A KEGG organism pathway
Organism: Nocardioides anomalus (Prokaryotes > Bacteria > Actinomycetota > Nocardioides)
The steps and any description are KEGG's general ones. This genome's genes are matched to them by orthology.
Only part of this genome's gene assignments is listed here.

Reaction sequence 1
1. Propanoyl-CoA => (S)-Methylmalonyl-CoA. ATP + Propanoyl-CoA + HCO3- <=> ADP + Orthophosphate + (S)-Methylmalonyl-CoA (R01859, EC 6.4.1.3). Catalysed by acetyl-CoA/propionyl-CoA/long-chain acyl-CoA carboxylase, biotin carboxylase, biotin carboxyl carrier protein: G5V58_16035, G5V58_23430; acetyl-CoA/propionyl-CoA carboxylase carboxyl transferase subunit: G5V58_08295; propionyl-CoA/long-chain acyl-CoA carboxylase carboxyl transferase subunit: G5V58_15990; acyl-CoA carboxylase epsilon subunit: G5V58_15995.
2. (S)-Methylmalonyl-CoA => (R)-Methylmalonyl-CoA. (R)-Methylmalonyl-CoA <=> (S)-Methylmalonyl-CoA (R02765, EC 5.1.99.1). Catalysed by methylmalonyl-CoA/ethylmalonyl-CoA epimerase: mce (G5V58_14340).
3. (R)-Methylmalonyl-CoA <=> Succinyl-CoA (R00833, EC 5.4.99.2). Catalysed by methylmalonyl-CoA mutase: scpA (G5V58_16305), G5V58_16310.

Reaction sequence 2 (genes listed for only part of it)
1. Acetyl-CoA + Oxaloacetate <=> Citrate. Citrate + CoA <=> Acetyl-CoA + H2O + Oxaloacetate (R00351, EC 2.3.3.1). Catalysed by citrate synthase: G5V58_00400, G5V58_02475, G5V58_21960.
2. Citrate <=> cis-Aconitate. Citrate <=> cis-Aconitate + H2O (R01325, EC 4.2.1.3). Catalysed by aconitate hydratase: G5V58_08960.
3. cis-Aconitate <=> Isocitrate. Isocitrate <=> cis-Aconitate + H2O (R01900, EC 4.2.1.3). Catalysed by aconitate hydratase: G5V58_08960.
4. Isocitrate => Glyoxylate. Reaction R00479.
5. Acetyl-CoA + Glyoxylate => (S)-Malate. (S)-Malate + CoA <=> Acetyl-CoA + H2O + Glyoxylate (R00472, EC 2.3.3.9). Catalysed by malate synthase: G5V58_00060. Alternatively: L-Malyl-CoA <=> Acetyl-CoA + Glyoxylate (R00473, EC 4.1.3.24). Catalysed by malyl-CoA/(S)-citramalyl-CoA lyase: G5V58_24335. Then: L-Malyl-CoA + H2O <=> (S)-Malate + CoA (R10612).
6. (S)-Malate <=> Oxaloacetate. (S)-Malate + NAD+ <=> Oxaloacetate + NADH + H+ (R00342, EC 1.1.1.37). Catalysed by malate dehydrogenase: G5V58_16440.

Further reactions
  Acetyl-CoA => Acetoacetyl-CoA. 2 Acetyl-CoA <=> CoA + Acetoacetyl-CoA (R00238, EC 2.3.1.16, 2.3.1.9). Catalysed by acetyl-CoA C-acetyltransferase: G5V58_04555, G5V58_09175, G5V58_09840, G5V58_09910, G5V58_09980, G5V58_14335, G5V58_19080, G5V58_22090.
  (2S)-Ethylmalonyl-CoA <=> (2R)-Ethylmalonyl-CoA (R09979, EC 5.1.99.1). Catalysed by methylmalonyl-CoA/ethylmalonyl-CoA epimerase: mce.
  (2R)-Ethylmalonyl-CoA <=> (2S)-Methylsuccinyl-CoA (R09292, EC 5.4.99.63). Catalysed by ethylmalonyl-CoA mutase: G5V58_14510.
  L-erythro-3-Methylmalyl-CoA => Propanoyl-CoA + Glyoxylate. Propanoyl-CoA + Glyoxylate <=> L-erythro-3-Methylmalyl-CoA (R00934, EC 4.1.3.24). Catalysed by malyl-CoA/(S)-citramalyl-CoA lyase: G5V58_24335.
  Glycolate + Oxygen <=> Glyoxylate + Hydrogen peroxide (R00475, EC 1.1.3.15). Catalysed by glycolate dehydrogenase FAD-linked subunit: G5V58_00065.
  Hydrogen peroxide => Oxygen. 2 Hydrogen peroxide <=> Oxygen + 2 H2O (R00009, EC 1.11.1.6). Catalysed by catalase: G5V58_03590, G5V58_11770.
  Glyoxylate + L-Glutamate => 2-Oxoglutarate + Glycine. Glycine + 2-Oxoglutarate <=> Glyoxylate + L-Glutamate (R00372, EC 2.6.1.-). Catalysed by 2-aminoadipate transaminase: G5V58_22840.
  Glyoxylate => Glycine. L-Alanine + Glyoxylate <=> Pyruvate + Glycine (R00369, EC 2.6.1.-). Catalysed by 2-aminoadipate transaminase: G5V58_22840.
  Glycine => L-Serine. 5,10-Methylenetetrahydrofolate + Glycine + H2O <=> Tetrahydrofolate + L-Serine (R00945, EC 2.1.2.1). Catalysed by glycine hydroxymethyltransferase: G5V58_13010.
  Glycine => Ammonia. Glycine + Tetrahydrofolate + NAD+ <=> 5,10-Methylenetetrahydrofolate + Ammonia + CO2 + NADH + H+ (R01221, EC 1.4.1.27). Catalysed by glycine cleavage system P protein (glycine dehydrogenase): gcvP (G5V58_11400); glycine cleavage system P protein (glycine dehydrogenase) subunit 1: G5V58_03880; glycine cleavage system P protein (glycine dehydrogenase) subunit 2: G5V58_03885; dihydrolipoyl dehydrogenase: lpdA (G5V58_13290), lpdA (G5V58_16115); glycine cleavage system T protein (aminomethyltransferase): gcvT (G5V58_13275), G5V58_18070; glycine cleavage system H protein: gcvH (G5V58_11425).
  Formate <=> CO2. Formate + NAD+ <=> H+ + CO2 + NADH (R00519, EC 1.17.1.9). Catalysed by formate dehydrogenase major subunit: G5V58_08555, G5V58_08560; formate dehydrogenase iron-sulfur subunit: G5V58_08565; formate dehydrogenase subunit gamma: G5V58_01560.
  2-Oxoglutarate + Glyoxylate => 2-Hydroxy-3-oxoadipate. 2-Hydroxy-3-oxoadipate + CO2 <=> 2-Oxoglutarate + Glyoxylate (R00474, EC 2.2.1.5). Catalysed by multifunctional 2-oxoglutarate metabolism enzyme: G5V58_14730.
  Glycolate => Glyoxylate. Glycolate + Acceptor <=> Glyoxylate + Reduced acceptor (R00476, EC 1.1.99.14). Catalysed by glycolate dehydrogenase FAD-linked subunit: G5V58_00065.
  L-Glutamate => L-Glutamine. ATP + L-Glutamate + Ammonia <=> ADP + Orthophosphate + L-Glutamine (R00253, EC 6.3.1.2). Catalysed by glutamine synthetase: G5V58_10610, glnA (G5V58_13630), glnA (G5V58_13825).
  D-Glycerate => 2-Phospho-D-glycerate. D-Glycerate + ATP <=> 2-Phospho-D-glycerate + ADP (R08572, EC 2.7.1.165). Catalysed by glycerate 2-kinase: G5V58_06685, G5V58_22490.
  Acetate => Acetyl-CoA. ATP + Acetate + CoA <=> AMP + Diphosphate + Acetyl-CoA (R00235, EC 6.2.1.1). Catalysed by acetyl-CoA synthetase: acs (G5V58_20945).
  N-Formylderivatives => Formate. 10-Formyltetrahydrofolate + H2O <=> Formate + Tetrahydrofolate (R00944, EC 3.5.1.10). Catalysed by formyltetrahydrofolate deformylase: purU (G5V58_23215).

Name of this pathway: Glyoxylate and dicarboxylate metabolism - Nocardioides anomalus
KEGG pathway nano00630
Class: Metabolism > Carbohydrate metabolism

Modules complete in this genome
  Propanoyl-CoA metabolism, propanoyl-CoA => succinyl-CoA (M00741)
  Glycine cleavage system (M00621)
